Organism: Rattus norvegicus (translated from human by orthology)

Regulation collected from pathway and interaction resources:
1. E2f4 regulates transcription of [this gene product] [HTRIdb; PMID 17531812]
2. Binding partners, no direction known: App [HINT, InnateDB; PMID 21244100, 21832049]

Target: Rpusd2
Identifier: D4ACD4